# Photosynthesis > photophosphorylation > photosystem II > photosynthetic acclimation > non-photochemical quenching (NPQ) > qE/qZ-type quenching > regulatory protein (DLDG1)

Organism: Erigeron canadensis
Source: MapMan bin assignment (PLAZA 5.0)

Genes assigned to this bin (1):
- ECA240G2713

Identifier: 1.1.1.5.3.1.5
Parent bin: Photosynthesis > photophosphorylation > photosystem II > photosynthetic acclimation > non-photochemical quenching (NPQ) > qE/qZ-type quenching
